Organism: Candidatus Ishikawaella capsulata Mpkobe, genome GCF_000828515.1 (Gammaproteobacteria); 3 of 13 orthologous groups of one pathway present.

- PanB, Ketopantoate hydroxymethyltransferase (COG0413; EC 2.1.2.11): ICMP_RS01055 (WP_148310056.1, 264 aa)
  (6R)-5,10-methylene-5,6,7,8-tetrahydrofolate + 3-methyl-2-oxobutanoate + H2O = 2-dehydropantoate + (6S)-5,6,7,8-tetrahydrofolate
- PanC, Pantothenate synthetase (pantoate--beta-alanine ligase, AMP-forming) (COG0414; EC 6.3.2.1): ICMP_RS01060 (WP_041068982.1, 282 aa)
  (R)-pantoate + beta-alanine + ATP = (R)-pantothenate + AMP + diphosphate + H(+)
- CoaE, Dephospho-CoA kinase (COG0237; EC 2.7.1.24): ICMP_RS01930 (WP_041069375.1, 201 aa)
  3'-dephospho-CoA + ATP = ADP + CoA + H(+)
Not found in this genome: PanE (COG1893), PanD (COG0853), GadA (COG0076), aPPS (COG1701), CoaA (COG1072), PanK (COG5146), PoK (COG1829), CoaBC (COG0452), CoaD (COG0669), CAB4 (COG1019)

Pathway or system: Pantothenate/CoA biosynthesis.
